Organism: Setaria italica
Source: MapMan bin assignment (PLAZA 5.0)

Genes assigned to this bin (1):
- Seita.2G334200

MapMan bin: Cytoskeleton organisation > microtubular network > microtubule dynamics > microtubule growth pause state regulator (SPR2)
Identifier: 20.1.5.3
Parent bin: Cytoskeleton organisation > microtubular network > microtubule dynamics
